Organism: Zea mays NC358
Source: MaizeGDB_E2P2_NC358 E2P2 pathway table (computationally predicted pathway/genome database)

Reactions in order:
1. selenate + ATP + 2 H+ => adenosine 5'-phosphoselenate + diphosphate (EC 2.7.7.4)
   enzyme: sulfate adenylyltransferase, encoded by Zm00037ab057100, Zm00037ab090020, Zm00037ab217350, Zm00037ab406500
2. adenosine 5'-phosphoselenate + 2 glutathione => selenite + AMP + glutathione disulfide + 3 H+ (EC 1.8.4.9)
   enzyme: adenylyl-sulfate reductase (glutathione), encoded by Zm00037ab105800, Zm00037ab138150, Zm00037ab326850, Zm00037ab364560
3. selenite + 4 glutathione + 2 H+ => selenodiglutathione + glutathione disulfide + 3 H2O (spontaneous)
4. selenodiglutathione + NADPH + H+ => glutathioselenol + glutathione + NADP+ (EC 1.8.1)
   no enzyme is linked to this step in the database
5. glutathioselenol + NADPH + H+ => hydrogen selenide + glutathione + NADP+ (EC 1.8.1)
   no enzyme is linked to this step in the database

Genes (8): Zm00037ab057100, Zm00037ab090020, Zm00037ab217350, Zm00037ab406500, Zm00037ab105800, Zm00037ab138150, Zm00037ab326850, Zm00037ab364560

The pathway described above is: selenate reduction

Identifier: PWY-6932
Synonyms: selenium metabolism; selenium assimilation
Pathway class: Selenium Metabolism
Linked pathways: hydrogen sulfide -> L-cysteine biosynthesis I
Evidence in the reference record: computational

Summary (from the reference record of this pathway):
General Background Selenium is an essential micronutrient for animals and humans but has not yet been proven to be an essential micronutrient for land plants [PMID 11683552, 16307305]. There is evidence, however, of Chlamydomonas proteins that contains a selenocysteine residue suggesting that algal species might also require Se0 [PMID 17105189, 12110581]. The health requirement of Se0 for humans and animals can be met by crops and forage plants that contain selenocompounds. Helianthus annuus among the oilseed crops was shown to be a good source for this micronutrient [PMID 15012198]. Despite its importance as a micronutrient, higher concentrations of Se0 are toxic to humans, other animals, and plants largely because transporters and enzymes involved in sulfur and sulfo-compound metabolism can often erroneously substitute Se0 for sulfur and can misincorporate seleno-amino acids into proteins [PMID 21913064, 12753978, 16661781]. In general, plants take up both selenate and selenite from soil. A series of reduction steps converts selenate to selenide / hydrogen selenide and this is assimilated into the seleno-amino acids selenocysteine and selenomethionine [PMID 19309459]. About This Pathway In many plant species the metabolism of selenium appears to mirror the metabolism of sulfur and often uses the same enzymes. Therefore, although this pathway has not been completely elucidated in plants, it has been built based on the comparable reductive sulfur assimilation pathway found in plants [PMID 16307305]. As in the sulfur reduction pathway, the ATP sulfurylase enzyme appears to catalyze the first step in selenium reduction. This claim is supported by the finding that overexpression of an Arabiopsis ATP sulfurylase promotes selenate reduction [PMID 9880353, 15941393]. The second step in the pathway is still being investigated. There is evidence for non-enzymatic conversion of adenosine 5'-phosphoselenate to selenite in vitro [PMID 328009], but selenite reductase activity has been observed in planta and has been measured in a number of selenium hyperaccumulators [PMID 15941393]. The latter part of the pathway is believed to differ from the parallel sulfur pathway. To date, there is no evidence that a sulfite reductase enzyme is needed to catalyze the transformation of selenite to hydrogen selenide in plants. Rather, evidence collected using pea chloroplasts suggests that this reaction can proceed non-enzymatically and uses both glutathione and NADPH as reducing agents. Expected intermediates are glutathioselenol and glutathioselenol. Analyses of the overall reduction of selenate to organic selenium suggest that the first step of selenate reduction is rate-limiting [PMID 9701603]. This pathway is believed to occur in the choloroplast [PMID 12753978].
